Organism: Paraburkholderia sartisoli. Proteins placed by automatic annotation (unreviewed entries).

Sub-pathway: L-kynurenine from L-tryptophan
Step 1 of 2: tryptophan 2,3-dioxygenase (EC 1.13.11.11). Genes: kynA (SAMN05192564_101410, A0A1H3YQN2)
  L-tryptophan + O2 = N-formyl-L-kynurenine [RHEA:24536]
Step 2 of 2: arylformamidase (EC 3.5.1.9). Genes: kynB (SAMN05192564_101412, A0A1H3YSD3)
  N-formyl-L-kynurenine + H2O = L-kynurenine + formate + H(+) [RHEA:13009]

Pathway: L-tryptophan degradation via kynurenine pathway (amino-acid degradation) in Paraburkholderia sartisoli.
